Organism: Stenotrophomonas chelatiphaga. Proteins placed by automatic annotation (unreviewed entries).

Sub-pathway: L-kynurenine from L-tryptophan
Step 1 of 2: tryptophan 2,3-dioxygenase (EC 1.13.11.11). Genes: kynA (ABB28_13370, A0A0R0CSA6)
  L-tryptophan + O2 = N-formyl-L-kynurenine [RHEA:24536]

Pathway: L-tryptophan degradation via kynurenine pathway (amino-acid degradation) in Stenotrophomonas chelatiphaga.
